One subsystem of 16bestgem Ascophyllum nodosum MALE, a genome-scale metabolic model of Ascophyllum nodosum: 5 reactions and 8 genes.

1. cycloeucalenol lyase (cyclopropane-decyclizing)
   31-norcycloartenol → 4α,14α-dimethyl-5α-cholesta-8,24-dien-3β-ol  (cytosol)
   Genes: A_nodosum_M_contig1117_7_1

2. sterol,NADPH:oxygen oxidoreductase (14-methyl cleaving)
   3 dioxygen + 3 a reduced [NADPH-hemoprotein reductase] + 4α,14α-dimethyl-5α-cholesta-8,24-dien-3β-ol → 4 H2O + 3 an oxidized [NADPH-hemoprotein reductase] + H+ + 4α-methyl-5α-cholesta-8,14,24-trien-3β-ol + formate  (cytosol)
   Genes: A_nodosum_M_contig1587_13_1

3. sterol,NADPH:oxygen oxidoreductase (14-methyl cleaving)
   4α-methyl-5α-cholesta-8,14,24-trien-3β-ol + NADPH + H+ → 4α-methyl-zymosterol + NADP+  (cytosol)
   Genes: (A_nodosum_M_contig51_52_1) or (A_nodosum_M_contig823_16_1)

4. RXN-11887
   2 H+ + 5α-cholesta-7,24-dien-3β-ol + 2 a ferrocytochrome b5 + dioxygen → 7-dehydrodesmosterol + 2 a ferricytochrome b5 + 2 H2O  (cytosol)
   Genes: (A_nodosum_M_contig1483_5_1) or (A_nodosum_M_contig542_32_2)

5. RXN66-27
   7-dehydrodesmosterol + NADPH + H+ → desmosterol + NADP+  (cytosol)
   Genes: (A_nodosum_M_contig352_23_1) or (A_nodosum_M_contig22_84_2)

Subsystem: cholesterol biosynthesis (algae, late side-chain reductase)